UDP-alpha-D-glucuronate biosynthesis in Mycolicibacterium fluoranthenivorans

Class: Nucleotide-sugar biosynthesis. Proteins placed by automatic annotation (unreviewed entries).

Sub-pathway: UDP-alpha-D-glucuronate from UDP-alpha-D-glucose
Step 1 of 1: UDP-glucose 6-dehydrogenase (EC 1.1.1.22). Genes: FHU31_002969 (A0A7X5ZDF7), FHU31_004891 (A0A7X5ZF74)
  UDP-alpha-D-glucose + 2 NAD(+) + H2O = UDP-alpha-D-glucuronate + 2 NADH + 3 H(+) [RHEA:23596]
